superpathway of thiamine diphosphate biosynthesis III (eukaryotes)

Organism: Camptotheca acuminata
Source: CacuminataCyc enzyme list, placed on PMN pathways by enzyme name (computationally predicted pathway/genome database)

Identifier: THISYNARA-PWY
Synonyms: vitamin B1 biosynthesis IV (eukaryotes); thiamine diphosphate biosynthesis (plants)
Pathway class: Thiamine Biosynthesis
Sub-pathways: thiamine diphosphate biosynthesis IV (eukaryotes); 4-amino-2-methyl-5-diphosphomethylpyrimidine biosynthesis
Evidence in the reference record: computational

Summary (from the reference record of this pathway):
General Background Thiamine diphosphate, also known as vitamin B1, is known to play a fundamental role in energy metabolism. It is an essential cofactor for a variety of enzymes such as transketolase, pyruvate dehydrogenase, pyruvate decarboxylase, and α-ketoglutarate dehydrogenase [PMID 15326535]. Its discovery followed from the original early research on the anti-beriberi factor found in rice bran. Beriberi, a neurological disease, was particularly prevalent in Asia, where the refining of rice resulted in the removal of the thiamine-containing husk. Thiamine is synthesized de novo by microorganisms, plants and some lower eukaryotes (e.g. Plasmodium), but not by higher eukaryotes, which must obtain it through their diet. About This Pathway The thiamine biosynthesis pathway illustrated here has been most extensively studied in the yeast Saccharomyces cerevisiae and the plant Arabidopsis thaliana col. Thiamine phosphate is formed by the coupling of two moieties, the pyrimidine 4-amino-2-methyl-5-(diphosphomethyl)pyrimidine and the thiazole 4-methyl-5-(2-phosphooxyethyl)thiazole, which are produced by two different pathways. In eukaryotes thiamine phosphate is first dephosphorylated intothiamine, which is diphosphorylated to thiamine diphosphate, the activive form of thiamine. The occurrence of thiamine triphosphate in plants has also been demonstrated; however the physiological function of that compound remains to be shown [PMID 12943234]. While many of the enzymes involved in eukaryotic thiamine biosynthesis have been identified, most of the enzymes have not been extensively characterized at a biochemical level. Moreover, several steps in the pathway require further clarification. For example, the source of the sulfur in thiazole has not been identified, and the gene encoding the putative TMP phosphatase has not been discovered. The subcellular compartmentalization of thiamine biosynthesis is also a subject of on-going investigation. The Arabidopsis proteins TH1, ThiC, and TH1 all localize to the chloroplasts [PMID 18048325, 18332905, 17174261, 11575719], but THI1 can also localize to the mitochondria [PMID 11575719]. The downstream TPK1 and TPK2 enzymes are both cytosolic in Arabidopsis [PMID 17611796], suggesting that intermediates in the vitamin B1 biosynthesis pathway may need to be transported out of organelles for thiamine diphosphate synthesis to be completed. In addition, because TPP is used as a cofactor for enzymes present in different organelles, TPP transporters likely exist as well [PMID 17611796].

Reactions in order:
[4-amino-2-methyl-5-diphosphomethylpyrimidine biosynthesis]
1. S-adenosyl-L-methionine + 5-amino-1-(5-phospho-β-D-ribosyl)imidazole => 4-amino-2-methyl-5-(phosphooxymethyl)pyrimidine + 5'-deoxyadenosine + L-methionine + formate + carbon monoxide + 3 H+ (EC 4.1.99.17; PYRIMSYN1-RXN)
   enzyme: phosphomethylpyrimidine synthase, encoded by CACGENE23659, CACGENE04442
2. 4-amino-2-methyl-5-(phosphooxymethyl)pyrimidine + ATP => 4-amino-2-methyl-5-(diphosphooxymethyl)pyrimidine + ADP (EC 2.7.4.7; PYRIMSYN3-RXN)
   enzyme: phosphomethylpyrimidine kinase, encoded by CACGENE00824
[thiazole biosynthesis III]
3. glycine + a [protein]-L-cysteine + NAD+ => 2-carboxylate-4-methyl-5-beta-(ethyl adenosine 5-diphosphate) thiazole + nicotinamide + a [protein]-2-aminoprop-2-enoate + 3 H2O + 2 H+ (EC 2.4.2.60; RXNQT-4300)
4. 2-carboxylate-4-methyl-5-beta-(ethyl adenosine 5-diphosphate) thiazole + H2O => AMP + 4-methyl-5-(2-phosphooxyethyl)thiazole + CO2 + H+ (RXNQT-4301)
[thiamine diphosphate biosynthesis IV (eukaryotes)]
5. 4-methyl-5-(2-phosphooxyethyl)thiazole + 4-amino-2-methyl-5-(diphosphooxymethyl)pyrimidine + H+ => thiamine phosphate + diphosphate (EC 2.5.1.3; THI-P-SYN-RXN)
   enzyme: thiamine phosphate synthase, encoded by CACGENE08431, CACGENE00824
6. thiamine phosphate + H2O => thiamine + phosphate (EC 3.1.3.100; RXNQT-4191)
   no enzyme is linked to this step in the database
7. thiamine + ATP => H+ + thiamine diphosphate + AMP (EC 2.7.6.2; THIAMIN-PYROPHOSPHOKINASE-RXN)
   enzyme: thiamine pyrophosphokinase, encoded by CACGENE03139, CACGENE06978

Genes (6): CACGENE23659, CACGENE04442, CACGENE00824, CACGENE08431, CACGENE03139, CACGENE06978
